Organism: Pseudomonas jinjuensis. Proteins placed by automatic annotation (unreviewed entries).

Member: phenylacetate--CoA ligase (EC 6.2.1.30). Genes: SAMN05216193_10859 (A0A1H0H3U6)
  2-phenylacetate + ATP + CoA = phenylacetyl-CoA + AMP + diphosphate [RHEA:20956]

Pathway: phenylacetate degradation (aromatic compound metabolism) in Pseudomonas jinjuensis.
